A KEGG organism pathway
Organism: Tissierella sp. MB52-C2 (Prokaryotes > Bacteria > other Bacillota > Tissierella)
The steps and any description are KEGG's general ones. This genome's genes are matched to them by orthology.

## Reaction sequence 1
1. 5-(2-Hydroxyethyl)-4-methylthiazole => 4-Methyl-5-(2-phosphooxyethyl)thiazole. ATP + 5-(2-Hydroxyethyl)-4-methylthiazole <=> ADP + 4-Methyl-5-(2-phosphooxyethyl)thiazole (R04448, EC 2.7.1.50). Catalysed by hydroxyethylthiazole kinase: thiM (RBU61_10600).
2. New starting compound: 4-Amino-5-hydroxymethyl-2-methylpyrimidine => 4-Amino-2-methyl-5-(phosphooxymethyl)pyrimidine. ATP + 4-Amino-5-hydroxymethyl-2-methylpyrimidine <=> ADP + 4-Amino-2-methyl-5-(phosphooxymethyl)pyrimidine (R03471, EC 2.7.1.49). Catalysed by hydroxymethylpyrimidine/phosphomethylpyrimidine kinase: thiD (RBU61_10610).
3. 4-Amino-2-methyl-5-(phosphooxymethyl)pyrimidine => 4-Amino-5-hydroxymethyl-2-methylpyrimidine diphosphate. ATP + 4-Amino-2-methyl-5-(phosphooxymethyl)pyrimidine <=> ADP + 4-Amino-5-hydroxymethyl-2-methylpyrimidine diphosphate (R04509, EC 2.7.4.7). Catalysed by hydroxymethylpyrimidine/phosphomethylpyrimidine kinase: thiD.
4. 4-Amino-5-hydroxymethyl-2-methylpyrimidine diphosphate + 4-Methyl-5-(2-phosphooxyethyl)thiazole => Thiamin monophosphate. 4-Amino-5-hydroxymethyl-2-methylpyrimidine diphosphate + 4-Methyl-5-(2-phosphooxyethyl)thiazole <=> Diphosphate + Thiamin monophosphate (R03223, EC 2.5.1.3). Catalysed by thiamine-phosphate pyrophosphorylase: thiE (RBU61_10595).

## Further reactions
* Adenylyl-[sulfur-carrier protein] => Thiocarboxy-[sulfur-carrier protein]. [Enzyme]-S-sulfanylcysteine + Adenylyl-[sulfur-carrier protein] + Reduced acceptor <=> AMP + Thiocarboxy-[sulfur-carrier protein] + [Enzyme]-cysteine + Acceptor (R07461, EC 2.8.1.4). Catalysed by tRNA uracil 4-sulfurtransferase: thiI (RBU61_11745).
* 4-Amino-5-hydroxymethyl-2-methylpyrimidine diphosphate + 2-(2-Carboxy-4-methylthiazol-5-yl)ethyl phosphate => Thiamin monophosphate. 4-Amino-5-hydroxymethyl-2-methylpyrimidine diphosphate + 2-(2-Carboxy-4-methylthiazol-5-yl)ethyl phosphate <=> Thiamin monophosphate + Diphosphate + CO2 (R10712, EC 2.5.1.3). Catalysed by thiamine-phosphate pyrophosphorylase: thiE.
* Thiamin monophosphate => Thiamine. Thiamin monophosphate + H2O <=> Thiamine + Orthophosphate (R02135, EC 3.1.3.1, 3.1.3.100). Catalysed by alkaline phosphatase: RBU61_00615; ribosome biogenesis GTPase / thiamine phosphate phosphatase: rsgA (RBU61_00930), rsgA (RBU61_08720), rsgA (RBU61_18905).
* Thiamine => Thiamin diphosphate. ATP + Thiamine <=> AMP + Thiamin diphosphate (R00619, EC 2.7.6.2). Catalysed by thiamine pyrophosphokinase: RBU61_08705.
* Thiamin diphosphate => Thiamin monophosphate. Thiamin diphosphate + H2O <=> Thiamin monophosphate + Orthophosphate (R00615, EC 3.6.1.-). Catalysed by ribosome biogenesis GTPase / thiamine phosphate phosphatase: rsgA.
* Thiamin diphosphate => Thiamin triphosphate. Thiamin diphosphate + ADP <=> Thiamin triphosphate + AMP (R11319, EC 2.7.4.3). Catalysed by adenylate kinase: RBU61_02685.
* [Enzyme]-cysteine + L-Cysteine => [Enzyme]-S-sulfanylcysteine. [Enzyme]-cysteine + L-Cysteine <=> [Enzyme]-S-sulfanylcysteine + L-Alanine (R07460, EC 2.8.1.7). Catalysed by cysteine desulfurase: nifS (RBU61_09920), RBU61_11750.

The pathway described above: Thiamine metabolism - Tissierella sp. MB52-C2
KEGG pathway tiz00730
Class: Metabolism > Metabolism of cofactors and vitamins

## Modules complete in this genome
* Thiamine salvage pathway, HMP/HET => TMP (M00899)
